Pentose phosphate pathway in Pseudoxanthomonas suwonensis J1
Subsystem of EMBL GEMs Pseudoxanthomonas suwonensis J1, a genome-scale metabolic model of Pseudoxanthomonas suwonensis J1. It holds 14 reactions and 12 genes.
The model file names no subsystems; reactions are grouped by the subsystem or pathway that their identifiers have in BiGG, VMH, KEGG or MetaCyc, so a group may be only a fragment of its pathway.

- D-Glucose 6-phosphate + NADP+ <=> 6-phospho-D-glucono-1,5-lactone + H+ + NADPH in the cytosol. Glucose 6-phosphate dehydrogenase (EC 1.1.1.49), encoded by WP_052629576.1.
- 6-phospho-D-glucono-1,5-lactone + H2O => 6-Phospho-D-gluconate + H+ in the cytosol. 6-phosphogluconolactonase (EC 3.1.1.31), encoded by WP_052633816.1.
- 6-Phospho-D-gluconate => 2-Dehydro-3-deoxy-D-gluconate 6-phosphate + H2O in the cytosol. 6-phosphogluconate dehydratase (EC 4.2.1.12), encoded by WP_052629578.1.
- 2-Dehydro-3-deoxy-D-gluconate 6-phosphate => Glyceraldehyde 3-phosphate + Pyruvate in the cytosol. 2-dehydro-3-deoxy-phosphogluconate aldolase (EC 4.1.2.55), encoded by WP_052629579.1.
- Glyceraldehyde 3-phosphate + Sedoheptulose 7-phosphate <=> D-Erythrose 4-phosphate + D-Fructose 6-phosphate in the cytosol. Transaldolase (EC 2.2.1.2), encoded by WP_052632640.1.
- Sedoheptulose 1,7-bisphosphate <=> Dihydroxyacetone phosphate + D-Erythrose 4-phosphate in the cytosol. Sedoheptulose 1,7-bisphosphate D-glyceraldehyde-3-phosphate-lyase (EC 4.1.2.13), encoded by WP_052633977.1.
- D-Erythrose 4-phosphate + D-Xylulose 5-phosphate <=> D-Fructose 6-phosphate + Glyceraldehyde 3-phosphate in the cytosol. Transketolase (EC 2.2.1.1), encoded by WP_052630674.1.
- Alpha-D-Ribose 5-phosphate + D-Xylulose 5-phosphate <=> Glyceraldehyde 3-phosphate + Sedoheptulose 7-phosphate in the cytosol. Transketolase (EC 2.2.1.1), encoded by WP_052630674.1.
- ATP + Sedoheptulose 7-phosphate => ADP + H+ + Sedoheptulose 1,7-bisphosphate in the cytosol. Phosphofructokinase (s7p) (EC 2.7.1.11), encoded by WP_052631021.1.
- 6-Phospho-D-gluconate + NADP+ => CO2 + NADPH + D-Ribulose 5-phosphate in the cytosol. Phosphogluconate dehydrogenase (EC 1.1.1.44), encoded by WP_052632113.1.
- D-Ribulose 5-phosphate <=> D-Xylulose 5-phosphate in the cytosol. Ribulose 5-phosphate 3-epimerase (EC 5.1.3.1), encoded by WP_052632283.1.
- Alpha-D-Ribose 5-phosphate <=> D-Ribulose 5-phosphate in the cytosol. Ribose-5-phosphate isomerase (EC 5.3.1.6), encoded by WP_052630974.1.
- D-Glucose 6-phosphate <=> Beta D glucose 6 phosphate in the cytosol. Glucose 6 phosphate isomerase (EC 5.3.1.9), encoded by WP_052633182.1.
- NADP+ + Beta D glucose 6 phosphate => 6-phospho-D-glucono-1,5-lactone + H+ + NADPH in the cytosol. Beta-D-Glucose-6-phosphate NADP+ 1-oxoreductase (EC 1.1.1.49), encoded by WP_052629576.1.